Organism: Digitaria exilis

Inferred computationally, by protein orthology, from the curated rice pathway; names of forms and residue numbers follow that pathway's proteins.

Steps, following the curated links (steps without a link are placed after those that make their inputs):

Step 1: Naringenin-chalcone synthase
4-coumaroyl-CoA + coumaroyl-CoA + 3 Mal-CoA → apigenin + 3 CO2 + 4 CoA-SH
Takes place in: cytosol
Catalyst: Homologues of chalcone synthase (LOC_OS07G11440.1), naringenin-chalcone synthase activity (EC 2.3.1.74)
Where:
  Mal-CoA = malonyl-CoA(5-)
  CoA-SH = coenzyme A(4-)
  Homologues of chalcone synthase (LOC_OS07G11440.1) = any of Dexi7B01G0002350, Dexi7A01G0001480, Dexi7A01G0001450, Dexi7A01G0001460, Dexi7B01G0002360, Dexi7B01G0002370, Dexi7B01G0002390, Dexi6A01G0008960, Dexi7A01G0001470, Dexi6B01G0007700
Next: step 2

Step 2: Chalcone isomerase
apigenin → naringenin
Takes place in: cytosol
Catalyst: Homologues of chalcone isomerase (LOC_Os03g60509.1), chalcone isomerase activity (EC 5.5.1.6)
Where:
  naringenin = (S)-naringenin
  Homologues of chalcone isomerase (LOC_Os03g60509.1) = any of Dexi3B01G0013780, Dexi9B01G0003100, Dexi3A01G0013540, Dexi9A01G0003360
Next: step 3

Step 3: Naringenin 3-dioxygenase
naringenin + O2 + 2OG → CO2 + SUCCA + dihydrokaempferol
Takes place in: cytosol
Catalyst: Homologues of naringenin,2-oxoglutarate 3-dioxygenase (LOC_OS04G56700.1), flavanone 3-dioxygenase activity (EC 1.14.11.9)
Where:
  2OG = 2-oxoglutarate(2-)
  SUCCA = succinate(2-)
  Homologues of naringenin,2-oxoglutarate 3-dioxygenase (LOC_OS04G56700.1) = any of Dexi7B01G0022570, DexiUA01G0018280

Step 4: 4-coumaroyl-CoA+coumaroyl-CoA+malonyl-CoA+NADPH->isoliquiritigenin+coenzyme A+CO2+NADP++H2O
4-coumaroyl-CoA + coumaroyl-CoA + NADPH + 3 Mal-CoA + H+ → isoliquiritigenin + 3 CO2 + NADP+ + H2O + 4 CoA-SH
Takes place in: cytosol
Catalyst: Homologues of chalcone synthase (LOC_OS07G11440.1), acyltransferase activity, transferring groups other than amino-acyl groups (EC 2.3.1)

Participating genes (16): Dexi3A01G0013540, Dexi3B01G0013780, Dexi6A01G0008960, Dexi6B01G0007700, Dexi7A01G0001450, Dexi7A01G0001460, Dexi7A01G0001470, Dexi7A01G0001480, Dexi7B01G0002350, Dexi7B01G0002360, Dexi7B01G0002370, Dexi7B01G0002390, Dexi7B01G0022570, Dexi9A01G0003360, Dexi9B01G0003100, DexiUA01G0018280

Name of the pathway: Flavonoid biosynthesis
Plant Reactome R-DEX-1119531; GO: flavonoid biosynthetic process (GO:0009813)

Parent pathway: Secondary metabolism